A KEGG organism pathway
Organism: Mycobacterium paraintracellulare (Prokaryotes > Bacteria > Actinomycetota > Mycobacterium)
Derived from the reference map by orthology, which does not show that the pathway is active here.

Reactions
  Chorismate <=> Isochorismate (R01717, EC 5.4.4.2). Catalysed by isochorismate synthase: OCQ_41330.
  2,3-Dihydroxybenzoate => Enterochelin. 6 ATP + 3 2,3-Dihydroxybenzoate + 3 L-Serine <=> Enterochelin + 6 AMP + 6 Diphosphate (R07644, EC 6.3.2.14). Catalysed by enterobactin synthetase component D / holo-[acyl-carrier protein] synthase: OCQ_36320.
  Isochorismate => Salicylate. Isochorismate <=> Salicylate + Pyruvate (R06602, EC 4.2.99.21). Catalysed by salicylate synthetase: OCQ_16150.

Other genes on the map
  /: holo-[acyl-carrier protein] synthase [EC:6.3.2.14 2.7.8.7]
  OCQ_18600: 2,3-dihydroxybenzoate-AMP ligase [K04787; EC 6.3.2.-]
  OCQ_18610: MbtB protein [K04788]
  OCQ_18650: linear gramicidin synthetase subunit [K04789]
  OCQ_18630: erythronolide synthase, modules 1 and 2 [K04790]
  OCQ_18640: MbtD protein [K04791]
  OCQ_18660: putative sulfotransferase [K04792]
  OCQ_18670: MbtG protein [K04793]

Name of this pathway: Biosynthesis of siderophore group nonribosomal peptides - Mycobacterium paraintracellulare
KEGG pathway mir01053
Class: Metabolism > Metabolism of terpenoids and polyketides
